Organism: Tropilaelaps mercedesae. Proteins placed by automatic annotation (unreviewed entries).

Sub-pathway: kynurenate from L-kynurenine
Step 1 of 2: cysteine-S-conjugate beta-lyase (EC 4.4.1.13). Genes: BIW11_00253 (A0A1V9XZ10)
  an S-substituted L-cysteine + H2O = a thiol + pyruvate + NH4(+) [RHEA:18121]

Pathway: L-kynurenine degradation (amino-acid degradation) in Tropilaelaps mercedesae.
